Organism: Enterococcus ureilyticus. Proteins placed by automatic annotation (unreviewed entries).

Sub-pathway: L-glutamate 5-semialdehyde from L-glutamate
Step 1 of 2: glutamate 5-kinase (EC 2.7.2.11). Genes: proB (BCR24_13370, A0A1E5HE59)
  L-glutamate + ATP = L-glutamyl 5-phosphate + ADP [RHEA:14877]
Step 2 of 2: glutamate-5-semialdehyde dehydrogenase (EC 1.2.1.41). Genes: proA (BCR24_13365, A0A1E5HEA6)
  L-glutamate 5-semialdehyde + phosphate + NADP(+) = L-glutamyl 5-phosphate + NADPH + H(+) [RHEA:19541]

Sub-pathway: L-proline from L-glutamate 5-semialdehyde
Step 1 of 1: pyrroline-5-carboxylate reductase (EC 1.5.1.2). Genes: proC (BCR24_05800, A0A1E5HAF8)
  L-proline + NAD(+) = (S)-1-pyrroline-5-carboxylate + NADH + 2 H(+) [RHEA:14105]
  L-proline + NADP(+) = (S)-1-pyrroline-5-carboxylate + NADPH + 2 H(+) [RHEA:14109]

Pathway: L-proline biosynthesis (amino-acid biosynthesis) in Enterococcus ureilyticus.
